Pathway: Peroxisome - Roseateles amylovorans
KEGG pathway roi04146
Organism: Roseateles amylovorans (Prokaryotes > Bacteria > Betaproteobacteria > Roseateles)
Projected from a reference pathway through KEGG orthologs, so not all of it need apply to this organism.
Only part of this genome's gene assignments is listed here.
Class: Cellular Processes > Transport and catabolism

Peroxisomes are essential organelles that play a key role in redox signalling and lipid homeostasis. They contribute to many crucial metabolic processes such as fatty acid oxidation, biosynthesis of ether lipids and free radical detoxification. The biogenesis of peroxisomes starts with the early peroxins PEX3, PEX16 and PEX19 and proceeds via several steps. The import of membrane proteins into peroxisomes needs PEX19 for recognition, targeting and insertion via docking at PEX3. Matrix proteins in the cytosol are recognized by peroxisomal targeting signals (PTS) and transported to the docking complex at the peroxisomal membrane. Peroxisomes' deficiencies lead to severe and often fatal inherited peroxisomal disorders (PD). PDs are usually classified in two groups. The first group is disorders of peroxisome biogenesis which include Zellweger syndrome, and the second group is single peroxisomal enzyme deficiencies.

## Genes
* icd (N4261_09320): NADP-dependent isocitrate dehydrogenase [K00031; EC 1.1.1.42]
* N4261_22860: malonyl-CoA decarboxylase [K01578; EC 4.1.1.9]
* N4261_14610: hydroxymethylglutaryl-CoA lyase [K01640; EC 4.1.3.4]
* N4261_23125: hydroxymethylglutaryl-CoA lyase [K01640; EC 4.1.3.4]
* N4261_07335: AMP-binding protein [K01897; EC 6.2.1.3]
* N4261_23640: long-chain-fatty-acid--CoA ligase [K01897; EC 6.2.1.3]
* N4261_24860: long-chain-fatty-acid--CoA ligase [K01897; EC 6.2.1.3]
* N4261_25795: AMP-binding protein [K01897; EC 6.2.1.3]
* N4261_00765: catalase [K03781; EC 1.11.1.6]
* N4261_12040: catalase [K03781; EC 1.11.1.6]
* N4261_09260: superoxide dismutase [Fe] [K04564; EC 1.15.1.1]
* sodC (N4261_16285): superoxide dismutase [Cu-Zn] SodC [K04565; EC 1.15.1.1]
